Protein neddylation in Mollisia scopiformis

Class: Protein modification. Proteins placed by automatic annotation (unreviewed entries).

Other members. Genes: LY89DRAFT_726066 (A0A132B4J0), LY89DRAFT_693715 (A0A194XQ45)
